Organism: Fusarium globosum. Proteins placed by automatic annotation (unreviewed entries).

Other members. Genes: FGLOB1_14436 (A0A8H6CV63), FGLOB1_8076 (A0A8H6D5K2)

Pathway: protein neddylation (protein modification) in Fusarium globosum.
